One subsystem of EMBL GEMs Andreesenia angusta DSM 1989, a genome-scale metabolic model of Andreesenia angusta DSM 1989: 3 reactions and 3 genes.
The model file names no subsystems; reactions are grouped by the subsystem or pathway that their identifiers have in BiGG, VMH, KEGG or MetaCyc, so a group may be only a fragment of its pathway.

1. 4-hydroxybenzoate--coenzyme A ligase, EC 6.2.1.27
   4-Hydroxybenzoate + ATP + CoA → AMP + Diphosphate + 4 hydroxybenoyl CoA  (cytosol)

2. 4-hydroxybenzoylCoA reducatse
   6 H+ + 4 hydroxybenoyl CoA + Ferredoxin (reduced form 4:2) → H2O + Benzoyl-CoA + Ferredoxin (oxidized form 4:2)  (cytosol)
   Genes: WP_071062365.1 and WP_071064604.1 and WP_084655920.1

3. Benzoylsuccinyl-CoA thiolase
   CoA + 4 H+ + O-Succinylbenzoyl-CoA ⇌ Succinyl-CoA + Benzoyl-CoA  (cytosol)

Subsystem: Aromatic Compound degradation